EMBL GEMs Loktanella salsilacus DSM 16199: Fatty acid activation
Organism: Loktanella salsilacus DSM 16199
3 reactions and 4 genes.
The model file names no subsystems; reactions are grouped by the subsystem or pathway that their identifiers have in BiGG, VMH, KEGG or MetaCyc, so a group may be only a fragment of its pathway.

- ATP + Coenzyme A + Hexadecanoate (n-C16:0) → AMP + Palmitoyl-CoA (n-C16:0CoA) + Diphosphate in the cytosol. Fatty acid  CoA ligase  hexadecanoate (EC 6.2.1.3), encoded by WP_090184524.1 or WP_090185459.1 or WP_090190022.1 or WP_090190155.1.
- ATP + Coenzyme A + Hexadecenoate (n-C16:1) → AMP + Hexadecenoyl-CoA (n-C16:1CoA) + Diphosphate in the cytosol. Fatty acid  CoA ligase  hexadecenoate, encoded by WP_090184524.1 or WP_090185459.1 or WP_090190022.1.
- ATP + Coenzyme A + Octadecenoate (n-C18:1) → AMP + Octadecenoyl-CoA (n-C18:1CoA) + Diphosphate in the cytosol. Fatty acid  CoA ligase  octadecenoate, encoded by WP_090184524.1 or WP_090185459.1 or WP_090190022.1.

Genes: WP_090184524.1, WP_090185459.1, WP_090190022.1, WP_090190155.1